AGORA2 Corynebacterium provencense DSM 101074: Histidine metabolism
Organism: Corynebacterium provencense DSM 101074
16 reactions and 23 genes.

reaction | equation | compartment | EC | gene rule | PMID
ATPPRT: ATP phosphoribosyltransferase | ATP + 5-Phospho-alpha-D-ribose 1-diphosphate => Diphosphate + 1-(5-Phosphoribosyl)-ATP | cytosol | 2.4.2.17 | BN3906_RS09630 | -
PRATPP: phosphoribosyl-ATP pyrophosphatase | Water + 1-(5-Phosphoribosyl)-ATP => proton + Diphosphate + 1-(5-Phosphoribosyl)-AMP | cytosol | 3.6.1.31 | BN3906_RS09635 | -
PRAMPC: phosphoribosyl-AMP cyclohydrolase | Water + 1-(5-Phosphoribosyl)-AMP => 1-(5-Phosphoribosyl)-5-[(5-phosphoribosylamino)methylideneamino]imidazole-4-carboxamide | cytosol | 3.5.4.19 | BN3906_RS12230 | -
PRMICI: 1-(5-phosphoribosyl)-5-[(5-phosphoribosylamino)methylideneamino)imidazole-4-carboxamide isomerase | 1-(5-Phosphoribosyl)-5-[(5-phosphoribosylamino)methylideneamino]imidazole-4-carboxamide <=> 5-[(5-phospho-1-deoxyribulos-1-ylamino)methylideneamino]-1-(5-phosphoribosyl)imidazole-4-carboxamide | cytosol | 5.3.1.16 | BN3906_RS12245 | -
IG3PS: Imidazole-glycerol-3-phosphate synthase | L-glutamine + 5-[(5-phospho-1-deoxyribulos-1-ylamino)methylideneamino]-1-(5-phosphoribosyl)imidazole-4-carboxamide => 5-Amino-1-(5-Phospho-D-ribosyl)imidazole-4-carboxamide + D-erythro-1-(Imidazol-4-yl)glycerol 3-phosphate + L-glutamate + proton | cytosol | 2.4.2.- | BN3906_RS12235 or BN3906_RS12250 | -
IGPDH: imidazoleglycerol-phosphate dehydratase | D-erythro-1-(Imidazol-4-yl)glycerol 3-phosphate => Water + 3-(Imidazol-4-yl)-2-oxopropyl phosphate | cytosol | 4.2.1.19 | BN3906_RS12260 | -
HSTPTr: Histidinol-phosphate aminotransferase (EC 2.6.1.9) | 2-Oxoglutarate + L-Histidinol phosphate <=> L-glutamate + 3-(Imidazol-4-yl)-2-oxopropyl phosphate | cytosol | 2.6.1.9 | BN3906_RS12265 and BN3906_RS11030 | -
NFORGLUAH: Nforglu[c] amidohydrolase | Water + N-Formyl-L-glutamate <=> Formate + L-glutamate | cytosol | 3.5.1.68 | BN3906_RS13185 or BN3906_RS13335 | -
HISTP: histidinol-phosphatase | Water + L-Histidinol phosphate => L-Histidinol + hydrogenphosphate | cytosol | 3.1.3.15 | BN3906_RS13630 or BN3906_RS12240 | -
HISTDOX: L-histidinol:NAD+ oxidoreductase | L-Histidinol + Nicotinamide adenine dinucleotide <=> proton + L-Histidinal + Nicotinamide adenine dinucleotide - reduced | cytosol | - | BN3906_RS12270 | -
HISTLOX: L-histidinal:NAD+ oxidoreductase | Water + L-Histidinal + Nicotinamide adenine dinucleotide => 2 proton + L-histidine + Nicotinamide adenine dinucleotide - reduced | cytosol | - | BN3906_RS12270 | -
IMACTD: Imidazole Acetaldeyde Dehydrogenase | Water + imidazole-4-acetaldehyde + Nicotinamide adenine dinucleotide => 2 proton + imidazol-4-ylacetate + Nicotinamide adenine dinucleotide - reduced | cytosol | 1.2.1.3 | BN3906_RS06255 or BN3906_RS01700 or BN3906_RS02050 or BN3906_RS04925 or BN3906_RS11435 | -
INHINDH: iad[c] amidohydrolase | Water + Indole-3-acetamide => indole-3-acetate + Ammonium | cytosol | 3.5.1.4 | BN3906_RS07315 | -
URCN: Urocanase | Water + Urocanate => 4-Imidazolone-5-propanoate | cytosol | 4.2.1.49 | BN3906_RS13350 | -
IZPN: Imidazolonepropionase | 4-Imidazolone-5-propanoate + Water => N-Formimidoyl-L-glutamate + proton | cytosol | 3.5.2.7 | BN3906_RS13345 | -
NFLGLNH: N-Formimino-L-glutamate iminohydrolase | N-Formimidoyl-L-glutamate + Water + proton <=> N-Formyl-L-glutamate + Ammonium | cytosol | 3.5.3.8 | BN3906_RS13340 | -